A KEGG organism pathway
Organism: Methylococcus capsulatus (Prokaryotes > Bacteria > other Gammaproteobacteria > Methylococcus)
Derived from the reference map by orthology, which does not show that the pathway is active here.

## Genes
  dnaQ (MCA0720): DNA polymerase III, epsilon subunit [K02342; EC 2.7.7.7]
  dnaE (MCA1286): DNA polymerase III, alpha subunit [K02337; EC 2.7.7.7]
  dnaZX (MCA1328): DNA polymerase III, gamma and tau subunits [K02343; EC 2.7.7.7]
  holB (MCA1995): DNA polymerase III, delta prime subunit [K02341; EC 2.7.7.7]
  holA (MCA1451): DNA polymerase III, delta subunit [K02340; EC 2.7.7.7]
  MCA2098: putative DNA polymerase III, chi subunit [K02339; EC 2.7.7.7]
  dnaN (MCA3032): DNA polymerase III, beta subunit [K02338; EC 2.7.7.7]
  dnaB (MCA1735): replicative DNA helicase [K02314; EC 5.6.2.3]
  dnaG (MCA2993): DNA primase [K02316; EC 2.7.7.101]
  ssb (MCA2690): single-strand binding protein [K03111]
  rnhA (MCA0719): RNase H [K03469; EC 3.1.26.4]
  rnhB (MCA2443): ribonuclease HII [K03470; EC 3.1.26.4]
  polI (MCA2573): DNA polymerase I [K02335; EC 2.7.7.7]
  ligA (MCA2438): DNA ligase, NAD-dependent [K01972; EC 6.5.1.2]

Name of this pathway: DNA replication - Methylococcus capsulatus
KEGG pathway mca03030
Class: Genetic Information Processing > Replication and repair
